MapMan bin: RNA biosynthesis > transcriptional regulation > transcriptional repression > transcriptional co-repressor (TPL/TPR)
Species: Tarenaya hassleriana
Database: MapMan bin assignment (PLAZA 5.0)
Identifier: 15.5.51.1
Parent bin: RNA biosynthesis > transcriptional regulation > transcriptional repression

Genes assigned to this bin (8):
- THA.LOC104805906
- THA.LOC104818737
- THA.LOC104813577
- THA.LOC104812463
- THA.LOC104818019
- THA.LOC104808364
- THA.LOC104802787
- THA.LOC104808970
